Lipoprotein biosynthesis (N-acyl transfer) in Sphingomonas oleivorans

Class: Protein modification. Proteins placed by automatic annotation (unreviewed entries).

Member: apolipoprotein N-acyltransferase (EC 2.3.1.269). Genes: lnt (CLG96_08295, A0A2T5FY18)
  N-terminal S-1,2-diacyl-sn-glyceryl-L-cysteinyl-[lipoprotein] + a glycerophospholipid = N-acyl-S-1,2-diacyl-sn-glyceryl-L-cysteinyl-[lipoprotein] + a 2-acyl-sn-glycero-3-phospholipid + H(+) [RHEA:48228]
